Lysine metabolism in Myroides profundi D25
Subsystem of EMBL GEMs Myroides profundi D25, a genome-scale metabolic model of Myroides profundi D25. It holds 16 reactions and 9 genes.
The model file names no subsystems; reactions are grouped by the subsystem or pathway that their identifiers have in BiGG, VMH, KEGG or MetaCyc, so a group may be only a fragment of its pathway.

reaction | equation | compartment | EC | gene rule | PMID
LYSMO: Lysine oxygenase | L-Lysine + O2 => CO2 + H+ + H2O + 5-Aminopentanamide | cytosol | 1.13.12.2 | - | -
APENTAMAH | H2O + 5-Aminopentanamide => 5-Aminopentanoate + Ammonia | cytosol | 3.5.1.30 | WP_041894776.1 | -
APTNAT: 5-aminopentanoate:2-oxoglutarate aminotransferase | 2-Oxoglutarate + 5-Aminopentanoate <=> L-Glutamate + 5-Oxopentanoate | cytosol | 2.6.1.48 | - | -
AATA: 2 aminoadipate transaminase | L-Glutamate + 2 Oxoadipate <=> 2-Oxoglutarate + L 2 Aminoadipate | cytosol | 2.6.1.39 | - | -
OXPTNDH: Glutarate-semialdehyde:NAD+ oxidoreductase | H2O + NAD+ + 5-Oxopentanoate => 2 H+ + NADH + Glutarate | cytosol | 1.2.1.20 | WP_006258143.1 or WP_041893204.1 or WP_041895081.1 | -
GLCOAS: Glutaryl-CoA synthetase | ATP + CoA + Glutarate => ADP + Phosphate + Glutaryl-CoA | cytosol | 6.2.1.6 | WP_025124332.1 | -
GLUTCOADHc: Glutaryl-CoA dehydrogenase (citosol) | FAD + H+ + Glutaryl-CoA => Crotonoyl-CoA + CO2 + FADH2 | cytosol | 1.3.99.7 | WP_006262638.1 | -
LYSRC: Lysine racemase | L-Lysine <=> D-Lysine | cytosol | 5.1.1.9 | - | -
DLYSPYRAT: D Lysinepyruvate aminotransferase | Pyruvate + D-Lysine <=> D-Alanine + 6-Amino-2-oxohexanoate | cytosol | - | - | -
AOXHEXCYCL: PPD2CSPp spontaneous cyclization reaction | 6-Amino-2-oxohexanoate <=> H2O + Delta1-Piperideine-2-carboxylate | cytosol | - | - | -
1PPDCRc: L PipecolateNADP 2 oxidoreductase | H+ + NADPH + Delta1-Piperideine-2-carboxylate => NADP+ + L-Pipecolate | cytosol | 1.5.1.21 | - | -
LPCOXc: L Pipecolateoxygen 1 6 oxidoreductase | O2 + L-Pipecolate => H+ + Hydrogen peroxide + 2,3,4,5-Tetrahydropyridine-2-carboxylate | cytosol | 1.5.3.7 | - | -
AADSACYCL: AAPSAS | H+ + H2O + 2,3,4,5-Tetrahydropyridine-2-carboxylate <=> L 2 Aminoadipate 6 semialdehyde | cytosol | 1.2.1.31, 1.4.1.18 | - | -
AASAD3: L-aminoadipate-semialdehyde dehydrogenase (NADH) | H2O + NAD+ + L 2 Aminoadipate 6 semialdehyde => 2 H+ + NADH + L 2 Aminoadipate | cytosol | 1.2.1.31 | WP_041894924.1 | -
OXOADLR: 2 Oxoadipatelipoamde 2 oxidoreductase decarboxylating and acceptor succinylating | H+ + 2 Oxoadipate + Lipoamide => CO2 + S-Glutaryldihydrolipoamide | cytosol | 1.2.4.2 | WP_006257418.1 | -
GLCOASYNT: Glutaryl CoAdihydrolipoamide S succinyltransferase | CoA + S-Glutaryldihydrolipoamide => Dihydrolipoamide + Glutaryl-CoA | cytosol | 2.3.1.61 | WP_006257419.1 | -

Genes: WP_041894924.1, WP_041894776.1, WP_025124332.1, WP_006257419.1, WP_006262638.1, WP_006257418.1, WP_006258143.1, WP_041893204.1, WP_041895081.1